One subsystem of Gut microbiome atlas model msp_1677, a genome-scale metabolic model of unclassified Clostridium (metagenomic species pangenome msp_1677): 3 reactions.
The model file names no subsystems; reactions are grouped by the subsystem or pathway that their identifiers have in BiGG, VMH, KEGG or MetaCyc, so a group may be only a fragment of its pathway.

reaction | equation | compartment | EC | gene rule | PMID
(S)-3-Hydroxybutanoyl-CoA:NADP+ oxidoreductase | NADPH + H+ + Acetoacetyl-CoA -> NADP + (S)-3-Hydroxybutyryl-CoA | cytosol | 1.1.1.157 | - | -
4-Carboxymuconolactone carboxy-lyase | H+ + 4-Carboxymuconolactone <-> CO2 + 3-oxoadipate-enol-lactone | cytosol | 4.1.1.44 | - | -
4-Carboxymethylbut-3-en-4-olide enol-lactonohydrolase | H2O + 3-oxoadipate-enol-lactone -> H+ + 3-Oxoadipate | cytosol | 3.1.1.24 | - | -

Subsystem: Benzoate degradation